XMP biosynthesis via de novo pathway in Halomonas organivorans

Class: Purine metabolism. Proteins placed by automatic annotation (unreviewed entries).

Sub-pathway: XMP from IMP
Step 1 of 1: IMP dehydrogenase (EC 1.1.1.205). Genes: guaB (FHR96_001986, A0A7W5BY13)
  IMP + NAD(+) + H2O = XMP + NADH + H(+) [RHEA:11708]
